Organism: Mus musculus (translated from human by orthology)
Evidence: text mining, prediction, high-throughput screens or automatic expansion of pathway diagrams; not curated as such by hand

Text-mined or predicted regulation:
Transcription factors without a cited paper, each regulates transcription of [this gene product]: Ctcf, E2f1, Foxa1, Gata2 [PAZAR, DoRothEA confidence D]

Target: Trav7-4
Identifier: A0A075B6C1